MapMan bin: Secondary metabolism
Species: Oryza alta
Database: MapMan bin assignment (PLAZA 5.0)
Identifier: 9
Child terms with annotated genes: Secondary metabolism > terpenoids (179); Secondary metabolism > phenolics (99); Secondary metabolism > betaines (7)

Secondary metabolism > terpenoids (179):
GWHGAZTO096829, GWHGAZTO019398, GWHGAZTO074186, GWHGAZTO092781, GWHGAZTO031889, GWHGAZTO021814, GWHGAZTO085767, GWHGAZTO000824, GWHGAZTO067965, GWHGAZTO083698, GWHGAZTO045870, GWHGAZTO048258, GWHGAZTO016933, GWHGAZTO061556, GWHGAZTO023139, GWHGAZTO054195, GWHGAZTO052340, GWHGAZTO090145, GWHGAZTO063424, GWHGAZTO024012, GWHGAZTO048246, GWHGAZTO076010, GWHGAZTO077656, GWHGAZTO026040, GWHGAZTO027213,
GWHGAZTO003518, GWHGAZTO087244, GWHGAZTO072050, GWHGAZTO078622, GWHGAZTO029024, GWHGAZTO061835, GWHGAZTO047214, GWHGAZTO000252, GWHGAZTO042488, GWHGAZTO083744, GWHGAZTO008135, GWHGAZTO012467, GWHGAZTO090191, GWHGAZTO077077, GWHGAZTO021886, GWHGAZTO064508, GWHGAZTO087255, GWHGAZTO093931, GWHGAZTO009147, GWHGAZTO067788, GWHGAZTO092255, GWHGAZTO046652, GWHGAZTO016513, GWHGAZTO078638, GWHGAZTO071956,
GWHGAZTO016025, GWHGAZTO058670, GWHGAZTO009540, GWHGAZTO041580, GWHGAZTO006340, GWHGAZTO028982, GWHGAZTO063419, GWHGAZTO018301, GWHGAZTO034850, GWHGAZTO055886, GWHGAZTO029155, GWHGAZTO015982, GWHGAZTO052686, GWHGAZTO005535, GWHGAZTO044742, GWHGAZTO011317, GWHGAZTO078645, GWHGAZTO066360, GWHGAZTO042452, GWHGAZTO016096, GWHGAZTO042380, GWHGAZTO054865, GWHGAZTO080714, GWHGAZTO041550, GWHGAZTO031888,
GWHGAZTO001566, GWHGAZTO091919, GWHGAZTO022936, GWHGAZTO071754, GWHGAZTO016182, GWHGAZTO076009, GWHGAZTO016517, GWHGAZTO044430, GWHGAZTO005220, GWHGAZTO052950, GWHGAZTO016510, GWHGAZTO053107, GWHGAZTO049619, GWHGAZTO050778, GWHGAZTO016755, GWHGAZTO052087, GWHGAZTO004541, GWHGAZTO021447, GWHGAZTO040337, GWHGAZTO068496, GWHGAZTO031041, GWHGAZTO026530, GWHGAZTO035989, GWHGAZTO004608, GWHGAZTO074326,
GWHGAZTO031383, GWHGAZTO020102, GWHGAZTO093927, GWHGAZTO050332, GWHGAZTO067882, GWHGAZTO052685, GWHGAZTO055880, GWHGAZTO022466, GWHGAZTO037065, GWHGAZTO094822, GWHGAZTO089339, GWHGAZTO068272, GWHGAZTO093697, GWHGAZTO078611, GWHGAZTO074319, GWHGAZTO038524, GWHGAZTO016515, GWHGAZTO029020, GWHGAZTO052973, GWHGAZTO068269, GWHGAZTO078634, GWHGAZTO090045, GWHGAZTO094826, GWHGAZTO073059, GWHGAZTO057563,
GWHGAZTO016332, GWHGAZTO093929, GWHGAZTO046653, GWHGAZTO095925, GWHGAZTO079503, GWHGAZTO009240, GWHGAZTO049298, GWHGAZTO042576, GWHGAZTO048255, GWHGAZTO009647, GWHGAZTO046871, GWHGAZTO056972, GWHGAZTO073274, GWHGAZTO020412, GWHGAZTO060329, GWHGAZTO057864, GWHGAZTO041415, GWHGAZTO001338, GWHGAZTO068063, GWHGAZTO071078, GWHGAZTO067823, GWHGAZTO090146, GWHGAZTO098517, GWHGAZTO098743, GWHGAZTO022935,
GWHGAZTO045278, GWHGAZTO056901, GWHGAZTO045871, GWHGAZTO036881, GWHGAZTO068274, GWHGAZTO000172, GWHGAZTO018310, GWHGAZTO024149, GWHGAZTO061945, GWHGAZTO046872, GWHGAZTO096202, GWHGAZTO078836, GWHGAZTO034809, GWHGAZTO076416, GWHGAZTO029813, GWHGAZTO099070, GWHGAZTO026533, GWHGAZTO068671, GWHGAZTO024157, GWHGAZTO074329, GWHGAZTO081074, GWHGAZTO001339, GWHGAZTO020319, GWHGAZTO038533, GWHGAZTO014456,
GWHGAZTO084930, GWHGAZTO076418, GWHGAZTO016092, GWHGAZTO099071

Secondary metabolism > phenolics (99):
- GWHGAZTO071266
- GWHGAZTO037299
- GWHGAZTO008197
- GWHGAZTO039911
- GWHGAZTO008849
- GWHGAZTO004001
- GWHGAZTO083870
- GWHGAZTO038026
- GWHGAZTO031541
- GWHGAZTO005697
- GWHGAZTO018374
- GWHGAZTO031543
- GWHGAZTO068787
- GWHGAZTO082823
- GWHGAZTO077226
- GWHGAZTO030502
- GWHGAZTO001618
- GWHGAZTO069818
- GWHGAZTO045566
- GWHGAZTO057784
- GWHGAZTO034077
- GWHGAZTO021442
- GWHGAZTO080157
- GWHGAZTO060263
- GWHGAZTO095354
- GWHGAZTO039435
- GWHGAZTO056338
- GWHGAZTO071263
- GWHGAZTO086836
- GWHGAZTO045562
- GWHGAZTO058024
- GWHGAZTO005456
- GWHGAZTO019592
- GWHGAZTO019591
- GWHGAZTO061212
- GWHGAZTO047380
- GWHGAZTO008497
- GWHGAZTO006377
- GWHGAZTO017113
- GWHGAZTO000223
- GWHGAZTO045934
- GWHGAZTO057783
- GWHGAZTO038035
- GWHGAZTO045561
- GWHGAZTO005452
- GWHGAZTO050631
- GWHGAZTO071267
- GWHGAZTO013398
- GWHGAZTO060830
- GWHGAZTO031942
- GWHGAZTO058715
- GWHGAZTO086155
- GWHGAZTO088682
- GWHGAZTO056983
- GWHGAZTO009569
- GWHGAZTO031070
- GWHGAZTO083009
- GWHGAZTO022305
- GWHGAZTO049077
- GWHGAZTO062413
- GWHGAZTO095718
- GWHGAZTO038041
- GWHGAZTO049078
- GWHGAZTO064296
- GWHGAZTO000679
- GWHGAZTO023187
- GWHGAZTO031539
- GWHGAZTO095722
- GWHGAZTO072584
- GWHGAZTO062993
- GWHGAZTO088211
- GWHGAZTO070692
- GWHGAZTO007874
- GWHGAZTO033827
- GWHGAZTO017058
- GWHGAZTO071269
- GWHGAZTO019073
- GWHGAZTO005081
- GWHGAZTO007875
- GWHGAZTO060260
- GWHGAZTO068544
- GWHGAZTO065392
- GWHGAZTO073056
- GWHGAZTO057407
- GWHGAZTO020975
- GWHGAZTO011126
- GWHGAZTO030501
- GWHGAZTO094045
- GWHGAZTO048768
- GWHGAZTO086838
- GWHGAZTO016799
- GWHGAZTO010175
- GWHGAZTO080159
- GWHGAZTO095723
- GWHGAZTO034961
- GWHGAZTO005453
- GWHGAZTO060539
- GWHGAZTO012252
- GWHGAZTO068842

Secondary metabolism > betaines (7):
- GWHGAZTO079654
- GWHGAZTO095130
- GWHGAZTO089097
- GWHGAZTO073530
- GWHGAZTO048549
- GWHGAZTO029977
- GWHGAZTO073531
